MapMan bin: RNA processing > RNA modification > tRNA maturation > tRNA methylation > TRM7-TRM732/TRM734 tRNA cytidine/guanine-methyltransferase complex
Species: Marchantia polymorpha
Database: MapMan bin assignment (MapMan store resource 538)
Identifier: 16.2.4.12.2
Parent bin: RNA processing > RNA modification > tRNA maturation > tRNA methylation
Child terms with annotated genes: RNA processing > RNA modification > tRNA maturation > tRNA methylation > TRM7-TRM732/TRM734 tRNA cytidine/guanine-methyltransferase complex > component TRM7 (1); RNA processing > RNA modification > tRNA maturation > tRNA methylation > TRM7-TRM732/TRM734 tRNA cytidine/guanine-methyltransferase complex > component TRM732 (1); RNA processing > RNA modification > tRNA maturation > tRNA methylation > TRM7-TRM732/TRM734 tRNA cytidine/guanine-methyltransferase complex > component TRM734 (1)

RNA processing > RNA modification > tRNA maturation > tRNA methylation > TRM7-TRM732/TRM734 tRNA cytidine/guanine-methyltransferase complex > component TRM7 (1):
- mapoly0067s0013

RNA processing > RNA modification > tRNA maturation > tRNA methylation > TRM7-TRM732/TRM734 tRNA cytidine/guanine-methyltransferase complex > component TRM732 (1):
- mapoly0207s0007

RNA processing > RNA modification > tRNA maturation > tRNA methylation > TRM7-TRM732/TRM734 tRNA cytidine/guanine-methyltransferase complex > component TRM734 (1):
- mapoly0020s0127
